Cytoskeleton in muscle cells - Methanococcoides orientis
KEGG pathway melo04820
Organism: Methanococcoides orientis (Prokaryotes > Archaea > Methanobacteriota > Methanococcoides)
Genes are placed on KEGG's reference pathway by orthology. The organism may not use every step.
Class: Cellular Processes > Cell motility

Genes:
- J7W08_03135: HAD-IC family P-type ATPase [K01539; EC 7.2.2.13]
- eno (J7W08_09830): phosphopyruvate hydratase [K01689; EC 4.2.1.11]
